# Pentose phosphate pathway - Penaeus monodon (black tiger shrimp)
KEGG pathway pmoo00030
Organism: Penaeus monodon (black tiger shrimp) (Eukaryotes > Animals > other Arthropods > Crustaceans)
Genes are placed on KEGG's reference pathway by orthology. The organism may not use every step.
Class: Metabolism > Carbohydrate metabolism

[Pentose phosphate pathway (Pentose phosphate cycle) (module M00004, complete in this genome)]
(1) beta-D-Glucose 6-phosphate => D-Glucono-1,5-lactone 6-phosphate. beta-D-Glucose 6-phosphate + NADP+ <=> D-Glucono-1,5-lactone 6-phosphate + NADPH + H+ (R02736, EC 1.1.1.363, 1.1.1.49). Catalysed by glucose-6-phosphate 1-dehydrogenase: 119597262. Alternatively: beta-D-Glucose 6-phosphate + NAD+ <=> D-Glucono-1,5-lactone 6-phosphate + NADH + H+ (R10907, EC 1.1.1.363). Catalysed by glucose-6-phosphate 1-dehydrogenase: 119597262.
(2) D-Glucono-1,5-lactone 6-phosphate => 6-Phospho-D-gluconate. D-Glucono-1,5-lactone 6-phosphate + H2O <=> 6-Phospho-D-gluconate (R02035, EC 3.1.1.31). Catalysed by 6-phosphogluconolactonase: 119597552.
(3) 6-Phospho-D-gluconate => D-Ribulose 5-phosphate. 6-Phospho-D-gluconate + NADP+ <=> D-Ribulose 5-phosphate + CO2 + NADPH + H+ (R01528, EC 1.1.1.44). Catalysed by 6-phosphogluconate dehydrogenase: Pgd (119579003). Alternatively: 6-Phospho-D-gluconate + NAD+ <=> D-Ribulose 5-phosphate + CO2 + NADH + H+ (R10221, EC 1.1.1.343). Catalysed by 6-phosphogluconate dehydrogenase: Pgd.
(4) D-Ribulose 5-phosphate <=> D-Xylulose 5-phosphate (R01529, EC 5.1.3.1). Catalysed by ribulose-phosphate 3-epimerase: 119569666.
(5) From the product of step 3: D-Ribulose 5-phosphate <=> D-Ribose 5-phosphate. D-Ribose 5-phosphate <=> D-Ribulose 5-phosphate (R01056, EC 5.3.1.6). Catalysed by ribose 5-phosphate isomerase A: Rpi (119583783).
(6) D-Ribose 5-phosphate + D-Xylulose 5-phosphate <=> Sedoheptulose 7-phosphate + D-Glyceraldehyde 3-phosphate. Sedoheptulose 7-phosphate + D-Glyceraldehyde 3-phosphate <=> D-Ribose 5-phosphate + D-Xylulose 5-phosphate (R01641, EC 2.2.1.1). Catalysed by transketolase: 119591030, 119591350.
(7) Sedoheptulose 7-phosphate + D-Glyceraldehyde 3-phosphate <=> D-Erythrose 4-phosphate + D-Fructose 6-phosphate (R08575, EC 2.2.1.2). Catalysed by transaldolase: Taldo (119592070).
(8) D-Erythrose 4-phosphate + D-Xylulose 5-phosphate <=> D-Fructose 6-phosphate + D-Glyceraldehyde 3-phosphate. D-Fructose 6-phosphate + D-Glyceraldehyde 3-phosphate <=> D-Erythrose 4-phosphate + D-Xylulose 5-phosphate (R01067, EC 2.2.1.1). Catalysed by transketolase: 119591030, 119591350.
(9) D-Fructose 6-phosphate <=> alpha-D-Glucose 6-phosphate. alpha-D-Glucose 6-phosphate <=> D-Fructose 6-phosphate (R13199, EC 5.3.1.9). Catalysed by glucose-6-phosphate isomerase: Pgi (119587171).
(10) alpha-D-Glucose 6-phosphate <=> beta-D-Glucose 6-phosphate (R02739, EC 5.3.1.9). Catalysed by glucose-6-phosphate isomerase: Pgi.

[Further reactions]
  D-Fructose 6-phosphate => D-Fructose 1,6-bisphosphate. ATP + D-Fructose 6-phosphate <=> ADP + D-Fructose 1,6-bisphosphate (R00756, EC 2.7.1.11). Catalysed by 6-phosphofructokinase 1: Pfk (119594394).
  D-Fructose 1,6-bisphosphate <=> D-Glyceraldehyde 3-phosphate. D-Fructose 1,6-bisphosphate <=> Glycerone phosphate + D-Glyceraldehyde 3-phosphate (R01068, EC 4.1.2.13). Catalysed by fructose-bisphosphate aldolase, class I: 119594747, 119594748.
  D-Ribose 5-phosphate <=> 5-Phospho-alpha-D-ribose 1-diphosphate. ATP + D-Ribose 5-phosphate <=> AMP + 5-Phospho-alpha-D-ribose 1-diphosphate (R01049, EC 2.7.6.1). Catalysed by ribose-phosphate pyrophosphokinase: Prps (119573380).
  D-Fructose 1,6-bisphosphate => D-Fructose 6-phosphate. D-Fructose 1,6-bisphosphate + H2O <=> D-Fructose 6-phosphate + Orthophosphate (R00762, EC 3.1.3.11). Catalysed by fructose-1,6-bisphosphatase I: fbp (119580422).
  alpha-D-Glucose 6-phosphate <=> beta-D-Fructose 6-phosphate (R02740, EC 5.3.1.9). Catalysed by glucose-6-phosphate isomerase: Pgi.
  D-Glycerate => 2-Phospho-D-glycerate. D-Glycerate + ATP <=> 2-Phospho-D-glycerate + ADP (R08572, EC 2.7.1.165). Catalysed by glycerate 2-kinase: 119585680, 119587139.
  D-Glucono-1,5-lactone => D-Gluconic acid. D-Glucono-1,5-lactone + H2O <=> D-Gluconic acid (R01519, EC 3.1.1.17). Catalysed by gluconolactonase: 119588682.
  D-Ribose <=> D-Ribose 5-phosphate. ATP + D-Ribose <=> ADP + D-Ribose 5-phosphate (R01051, EC 2.7.1.15). Catalysed by ribokinase: 119590080.
  alpha-D-Ribose 1-phosphate <=> D-Ribose 5-phosphate (R01057, EC 5.4.2.2, 5.4.2.7). Catalysed by phosphoglucomutase: Pgm1 (119589221); phosphoglucomutase / phosphopentomutase: Pgm2a (119580832), 119581108.
  Sedoheptulose => Sedoheptulose 7-phosphate. ATP + Sedoheptulose <=> ADP + Sedoheptulose 7-phosphate (R01844, EC 2.7.1.14). Catalysed by sedoheptulokinase: 119596586.
  2-Deoxy-D-ribose 1-phosphate <=> 2-Deoxy-D-ribose 5-phosphate (R02749, EC 5.4.2.7). Catalysed by phosphoglucomutase / phosphopentomutase: Pgm2a, 119581108.
  2-Deoxy-D-ribose 5-phosphate <=> D-Glyceraldehyde 3-phosphate. 2-Deoxy-D-ribose 5-phosphate <=> D-Glyceraldehyde 3-phosphate + Acetaldehyde (R01066, EC 4.1.2.4). Catalysed by deoxyribose-phosphate aldolase: Dera (119578978).
  Deoxyribose <=> 2-Deoxy-D-ribose 5-phosphate. 2-Deoxy-D-ribose 5-phosphate + ADP <=> Deoxyribose + ATP (R02750, EC 2.7.1.15). Catalysed by ribokinase: 119590080.

[Modules complete in this genome]
  Pentose phosphate pathway (Pentose phosphate cycle) (M00004)
  PRPP biosynthesis, ribose-5P => PRPP (M00005)
  Pentose phosphate pathway, oxidative phase, glucose-6P => ribulose-5P (M00006)
  Pentose phosphate pathway, non-oxidative phase, fructose-6P => ribose-5P (M00007)
